One subsystem of EMBL GEMs Spiroplasma apis B31, a genome-scale metabolic model of Spiroplasma apis B31: 45 reactions and 9 genes.
The model file names no subsystems; reactions are grouped by the subsystem or pathway that their identifiers have in BiGG, VMH, KEGG or MetaCyc, so a group may be only a fragment of its pathway.

- 2-hexadecanoyl-sn-glycerol 3-phosphate [periplasm] -> 2-hexadecanoyl-sn-glycerol 3-phosphate [cytosol]. 2-Acyl-sn-glycero-3-phosphatidate (n-C16:0) transporter via facilitated diffusion (periplasm), no gene assigned.
- 2-hexadec-9-enoyl-sn-glycerol 3-phosphate [periplasm] -> 2-hexadec-9-enoyl-sn-glycerol 3-phosphate [cytosol]. 2-Acyl-sn-glycero-3-phosphatidate (n-C16:1) transporter via facilitated diffusion (periplasm), no gene assigned.
- 2-Acyl-sn-glycero-3-phosphoethanolamine (n-C12:0) [periplasm] -> 2-Acyl-sn-glycero-3-phosphoethanolamine (n-C12:0) [cytosol]. 2-Acyl-sn-glycero-3-phosphoethanolamine (n-C12:0) transporter via facilitated diffusion (periplasm), no gene assigned.
- 2-Acyl-sn-glycero-3-phosphoethanolamine (n-C14:0) [periplasm] -> 2-Acyl-sn-glycero-3-phosphoethanolamine (n-C14:0) [cytosol]. 2-Acyl-sn-glycero-3-phosphoethanolamine (n-C14:0) transporter via facilitated diffusion (periplasm), no gene assigned.
- 2-Acyl-sn-glycero-3-phosphoethanolamine (n-C14:1) [periplasm] -> 2-Acyl-sn-glycero-3-phosphoethanolamine (n-C14:1) [cytosol]. 2-Acyl-sn-glycero-3-phosphoethanolamine (n-C14:1) transporter via facilitated diffusion (periplasm), no gene assigned.
- 2-Acyl-sn-glycero-3-phosphoethanolamine (n-C16:0) [periplasm] -> 2-Acyl-sn-glycero-3-phosphoethanolamine (n-C16:0) [cytosol]. 2-Acyl-sn-glycero-3-phosphoethanolamine (n-C16:0) transporter via facilitated diffusion (periplasm), no gene assigned.
- 2-Acyl-sn-glycero-3-phosphoethanolamine (n-C18:0) [periplasm] -> 2-Acyl-sn-glycero-3-phosphoethanolamine (n-C18:0) [cytosol]. 2-Acyl-sn-glycero-3-phosphoethanolamine (n-C18:0) transporter via facilitated diffusion (periplasm), no gene assigned.
- 2-Acyl-sn-glycero-3-phosphoethanolamine (n-C18:1) [periplasm] -> 2-Acyl-sn-glycero-3-phosphoethanolamine (n-C18:1) [cytosol]. 2-Acyl-sn-glycero-3-phosphoethanolamine (n-C18:1) transporter via facilitated diffusion (periplasm), no gene assigned.
- 2-Acyl-sn-glycero-3-phosphoglycerol (n-C12:0) [periplasm] -> 2-Acyl-sn-glycero-3-phosphoglycerol (n-C12:0) [cytosol]. 2-Acyl-sn-glycero-3-phosphoglycerol (n-C12:0) transporter via facilitated diffusion (periplasm), no gene assigned.
- 2-Acyl-sn-glycero-3-phosphoglycerol (n-C14:0) [periplasm] -> 2-Acyl-sn-glycero-3-phosphoglycerol (n-C14:0) [cytosol]. 2-Acyl-sn-glycero-3-phosphoglycerol (n-C14:0) transporter via facilitated diffusion (periplasm), no gene assigned.
- 2-Acyl-sn-glycero-3-phosphoglycerol (n-C14:1) [periplasm] -> 2-Acyl-sn-glycero-3-phosphoglycerol (n-C14:1) [cytosol]. 2-Acyl-sn-glycero-3-phosphoglycerol (n-C14:1) transporter via facilitated diffusion (periplasm), no gene assigned.
- 5-Dehydro-D-gluconate [periplasm] + H+ [periplasm] <-> 5-Dehydro-D-gluconate [cytosol] + H+ [cytosol]. 5-Dehydro-D-gluconate transport via proton symport, reversible (periplasm), no gene assigned.
- Aminoimidazole-riboside [periplasm] <-> Aminoimidazole-riboside [cytosol]. Aminoimidazole riboside facilitated transport periplasm, no gene assigned.
- H+ [periplasm] + Butanol [periplasm] <-> H+ [cytosol] + Butanol [cytosol]. Butanol transport via proton symport (periplasm), no gene assigned.
- ATP [cytosol] + H2O [cytosol] + Calcium [periplasm] -> ADP [cytosol] + Calcium [cytosol] + H+ [cytosol] + Phosphate [cytosol]. Calcium transport via ABC system (periplasm) (EC 3.6.3.8), encoded by WP_023789048.1.
- Phosphoenolpyruvate [cytosol] + Cellobiose [extracellular space] -> Pyruvate [cytosol] + 6pgg c [cytosol]. Cellobiose transport via PEPPyr PTS, no gene assigned.
- GTP [cytosol] + H2O [cytosol] + Fe3+ [periplasm] -> Fe3+ [cytosol] + GDP [cytosol] + H+ [cytosol] + Phosphate [cytosol]. Iron (III) transport via ABC system (GTP) (periplasm), encoded by WP_023789730.1.
- L-Galactonate [periplasm] + H+ [periplasm] -> L-Galactonate [cytosol] + H+ [cytosol]. L-galactonate transport via proton symport (periplasm), no gene assigned.
- 4-Aminobutanoate [cytosol] + L-Glutamate [periplasm] <-> L-Glutamate [cytosol] + 4-Aminobutanoate [periplasm]. 4-aminobutyrate/glutamate antiport (periplasm), encoded by WP_023789207.1.
- Glycerol [cytosol] <-> Glycerol [periplasm]. Glycerol transport via channel (periplasm), spontaneous (no gene).
- H2O [periplasm] <-> H2O [cytosol]. H2O transport via diffusion (periplasm), spontaneous (no gene).
- Melibiose [cytosol] + H+ [periplasm] -> H+ [cytosol] + Melibiose [periplasm]. Melibiose transport in via antiport (periplasm), no gene assigned.
- ATP [cytosol] + H2O [cytosol] + 1,2-dihexadecanoyl-sn-glycerol 3-phosphate [cytosol] -> ADP [cytosol] + H+ [cytosol] + Phosphate [cytosol] + 1,2-dihexadecanoyl-sn-glycerol 3-phosphate [periplasm]. Phosphatidate transport via ABC system (n-C16:0, periplasm), encoded by WP_023789108.1.
- ATP [cytosol] + H2O [cytosol] + 1,2-dihexadec-9-enoyl-sn-glycerol 3-phosphate [cytosol] -> ADP [cytosol] + H+ [cytosol] + Phosphate [cytosol] + 1,2-dihexadec-9-enoyl-sn-glycerol 3-phosphate [periplasm]. Phosphatidate transport via ABC system (n-C16:1, periplasm), encoded by WP_023789108.1.
- ATP [cytosol] + H2O [cytosol] + Phosphatidylethanolamine (didodecanoyl, n-C12:0) [cytosol] -> ADP [cytosol] + H+ [cytosol] + Phosphate [cytosol] + Phosphatidylethanolamine (didodecanoyl, n-C12:0) [periplasm]. Phosphatidylethanolamine transport via ABC system (n-C12:0, periplasm), encoded by WP_023789108.1 or WP_023789847.1.
- ATP [cytosol] + H2O [cytosol] + Phosphatidylethanolamine (ditetradecanoyl, n-C14:0) [cytosol] -> ADP [cytosol] + H+ [cytosol] + Phosphate [cytosol] + Phosphatidylethanolamine (ditetradecanoyl, n-C14:0) [periplasm]. Phosphatidylethanolamine transport via ABC system (n-C14:0, periplasm), encoded by WP_023789108.1.
- ATP [cytosol] + H2O [cytosol] + Phosphatidylethanolamine (ditetradec-7-enoyl, n-C14:1) [cytosol] -> ADP [cytosol] + H+ [cytosol] + Phosphate [cytosol] + Phosphatidylethanolamine (ditetradec-7-enoyl, n-C14:1) [periplasm]. Phosphatidylethanolamine transport via ABC system (n-C14:1, periplasm), encoded by WP_023789108.1.
- ATP [cytosol] + H2O [cytosol] + Phosphatidylethanolamine (dihexadecanoyl, n-C16:0) [cytosol] -> ADP [cytosol] + H+ [cytosol] + Phosphate [cytosol] + Phosphatidylethanolamine (dihexadecanoyl, n-C16:0) [periplasm]. Phosphatidylethanolamine transport via ABC system (n-C16:0, periplasm), encoded by WP_023789108.1 or WP_023789847.1.
- ATP [cytosol] + H2O [cytosol] + Phosphatidylethanolamine (dioctadecanoyl, n-C18:0) [cytosol] -> ADP [cytosol] + H+ [cytosol] + Phosphate [cytosol] + Phosphatidylethanolamine (dioctadecanoyl, n-C18:0) [periplasm]. Phosphatidylethanolamine transport via ABC system (n-C18:0, periplasm), encoded by WP_023789108.1 or WP_023789847.1.
- ATP [cytosol] + H2O [cytosol] + Phosphatidylethanolamine (dioctadec-11-enoyl, n-C18:1) [cytosol] -> ADP [cytosol] + H+ [cytosol] + Phosphate [cytosol] + Phosphatidylethanolamine (dioctadec-11-enoyl, n-C18:1) [periplasm]. Phosphatidylethanolamine transport via ABC system (n-C18:1, periplasm), encoded by WP_023789108.1 or WP_023789847.1.
- ATP [cytosol] + H2O [cytosol] + Phosphatidylglycerol (didodecanoyl, n-C12:0) [cytosol] -> ADP [cytosol] + H+ [cytosol] + Phosphate [cytosol] + Phosphatidylglycerol (didodecanoyl, n-C12:0) [periplasm]. Phosphatidylglycerol transport via ABC system (n-C12:0, periplasm), encoded by WP_023789108.1.
- ATP [cytosol] + H2O [cytosol] + Phosphatidylglycerol (ditetradecanoyl, n-C14:0) [cytosol] -> ADP [cytosol] + H+ [cytosol] + Phosphate [cytosol] + Phosphatidylglycerol (ditetradecanoyl, n-C14:0) [periplasm]. Phosphatidylglycerol transport via ABC system (n-C14:0, periplasm), encoded by WP_023789108.1.
- ATP [cytosol] + H2O [cytosol] + Phosphatidylglycerol (ditetradec-7-enoyl, n-C14:1) [cytosol] -> ADP [cytosol] + H+ [cytosol] + Phosphate [cytosol] + Phosphatidylglycerol (ditetradec-7-enoyl, n-C14:1) [periplasm]. Phosphatidylglycerol transport via ABC system (n-C14:1, periplasm), encoded by WP_023789108.1.
- ATP [cytosol] + H2O [cytosol] + Phosphatidylglycerol (dioctadec-11-enoyl, n-C18:1) [cytosol] -> ADP [cytosol] + H+ [cytosol] + Phosphate [cytosol] + Phosphatidylglycerol (dioctadec-11-enoyl, n-C18:1) [periplasm]. Phosphatidylglycerol transport via ABC system (n-C18:1, periplasm), encoded by WP_023789108.1.
- ATP [cytosol] + H2O [cytosol] + Phosphatidylglycerophosphate (didodecanoyl, n-C12:0) [cytosol] -> ADP [cytosol] + H+ [cytosol] + Phosphate [cytosol] + Phosphatidylglycerophosphate (didodecanoyl, n-C12:0) [periplasm]. Phosphatidylglycerophosphate transport via ABC system (n-C12:0, periplasm), encoded by WP_023789108.1 or WP_023789847.1.
- ATP [cytosol] + H2O [cytosol] + Phosphatidylglycerophosphate (ditetradecanoyl, n-C14:0) [cytosol] -> ADP [cytosol] + H+ [cytosol] + Phosphate [cytosol] + Phosphatidylglycerophosphate (ditetradecanoyl, n-C14:0) [periplasm]. Phosphatidylglycerophosphate transport via ABC system (n-C14:0, periplasm), encoded by WP_023789108.1.
- ATP [cytosol] + H2O [cytosol] + Phosphatidylglycerophosphate (dioctadec-11-enoyl, n-C18:1) [cytosol] -> ADP [cytosol] + H+ [cytosol] + Phosphate [cytosol] + Phosphatidylglycerophosphate (dioctadec-11-enoyl, n-C18:1) [periplasm]. Phosphatidylglycerophosphate transport via ABC system (n-C18:1, periplasm), encoded by WP_023789108.1 or WP_023789847.1.
- Propanal [cytosol] <-> Propanal [periplasm]. Propanal transport via channel (periplasm), no gene assigned.
- ATP [cytosol] + H2O [cytosol] + Putrescine [periplasm] -> ADP [cytosol] + H+ [cytosol] + Phosphate [cytosol] + Putrescine [cytosol]. Putrescine transport via ABC system (periplasm) (EC 3.6.3.31), encoded by WP_023789235.1.
- Ornithine [cytosol] + Putrescine [periplasm] <-> Putrescine [cytosol] + Ornithine [periplasm]. Putrescine/ornithine antiporter (periplasm), no gene assigned.
- Pyridoxal [periplasm] -> Pyridoxal [cytosol]. Pyridoxal import, no gene assigned.
- ATP [cytosol] + H2O [cytosol] + D-Ribose [periplasm] -> ADP [cytosol] + H+ [cytosol] + Phosphate [cytosol] + D-Ribose [cytosol]. D-ribose transport via ABC system (periplasm) (EC 3.6.3.17), encoded by WP_023788864.1.
- Phosphoenolpyruvate [cytosol] + Sucrose [periplasm] -> Pyruvate [cytosol] + Sucrose 6-phosphate [cytosol]. Sucrose transport via PEP:Pyr  (periplasm), encoded by WP_023789311.1.
- Formate [periplasm] + H+ [periplasm] -> Formate [cytosol] + H+ [cytosol]. Formate transport via proton symport (uptake only, periplasm), encoded by WP_084203605.1.
- Formate [cytosol] -> Formate [periplasm]. Formate transport via diffusion (cytoplasm to periplasm), encoded by WP_084203605.1.

Subsystem: Transport, Inner Membrane